Organism: Homo sapiens
Evidence: text mining, prediction, high-throughput screens or automatic expansion of pathway diagrams; not curated as such by hand

Text-mined or predicted regulation:
- Transcription factors without a cited paper, each regulates transcription of [this gene product]: CTCF [ENCODE-proximal, PAZAR, DoRothEA confidence D]; E2F4 [ARACNe-GTEx, PAZAR, DoRothEA confidence D]; EGR1, HNF4A, MITF, PRDM14, STAT1 [PAZAR, DoRothEA confidence D]; SREBF2, ZHX1 [ReMap, DoRothEA confidence D]

Target: PKN3
Identifier: Q6P5Z2
Protein name: Serine/threonine-protein kinase N3